model_VN_M9_vio-o2 (27410/group-assignment-2021-group_1_vibrio_natriegens_2021): genome-scale metabolic model of Vibrio natriegens NBRC 15636 = ATCC 14048 = DSM 759
File model_VN_M9_vio-o2.xml in the GitHub repository 27410/group-assignment-2021-group_1_vibrio_natriegens_2021.
Description: This model was built with CarveMe version 1.4.0

The model has 2652 reactions, 1709 metabolites and 1403 genes. Metabolites by compartment: cytosol 1015, periplasm 377, extracellular space 317.
The model file names no subsystems; reactions are grouped by the subsystem or pathway that their identifiers have in BiGG, VMH, KEGG or MetaCyc, so a group may be only a fragment of its pathway.

Subsystems (reactions, genes):
- Exchange and demand reactions: 315, 0
- Transport, Inner Membrane: 241, 208
- Transport, Outer Membrane Porin: 232, 11
- Glycerophospholipid metabolism: 178, 22
- Cofactor and Prosthetic Group Biosynthesis: 170, 175
- Transport: 142, 192
- Alternate Carbon Metabolism: 137, 137
- Nucleotide Salvage Pathway: 131, 81
- Cell Envelope Biosynthesis: 122, 49
- Lipopolysaccharide Biosynthesis / Recycling: 64, 35
- Membrane Lipid Metabolism: 61, 37
- Transport, extracellular: 51, 53
- Inorganic Ion Transport and Metabolism: 49, 54
- Transport, Outer Membrane: 48, 20
- Arginine and proline metabolism: 47, 43
- Oxidative Phosphorylation: 40, 65
- Reactions with no subsystem: 34, 24
- Murein Recycling: 32, 28
- Glycolysis / Gluconeogenesis: 24, 40
- Purine and Pyrimidine Biosynthesis: 23, 24
- Tyrosine, Tryptophan, and Phenylalanine Metabolism: 22, 29
- Valine, leucine, and isoleucine metabolism: 20, 20
- Methionine Metabolism: 18, 19
- Nitrogen metabolism: 17, 21
- Pyruvate metabolism: 15, 31
- Citric Acid Cycle: 15, 24
- Fatty acid synthesis: 15, 4
- Histidine metabolism: 14, 13
- PHAs Metabolism: 14, 2
- Carbohydrates and related molecules: 13, 7
- Glycine and Serine Metabolism: 13, 24
- Threonine and Lysine Metabolism: 13, 19
- Pentose phosphate pathway: 13, 14
- Aromatic Compounds Degradation, B Ketoadipate pathway: 12, 14
- Cysteine Metabolism: 12, 31
- Murein Biosynthesis: 12, 9
- Folate Metabolism: 11, 14
- Alanine and Aspartate Metabolism: 10, 13
- Amino acids and related molecules: 10, 4
- Membrane Metabolism: 9, 3
- Lysine metabolism: 8, 6
- Energy Metabolism: 8, 7
- Fatty Acid Metabolism: 8, 5
- Tyrosine metabolism: 7, 3
- Valine, leucine and isoleucine degradation: 7, 6
- Anaplerotic Reactions: 7, 12
- Glyoxylate and dicarboxylate metabolism: 6, 8
- Glutamate metabolism: 6, 11
- Amino Acid Metabolism: 5, 5
- Methylglyoxal Metabolism: 5, 9
- Glycine, serine and threonine metabolism: 5, 6
- Fatty acid activation: 5, 3
- NAD Metabolism: 5, 3
- 4 hydroxyphenylacetate catabolism: 4, 2
- Lipids: 4, 3
- Vitamins and Cofactor Biosynthesis: 4, 2
- Butanoate metabolism: 4, 4
- Putative Transporters: 4, 2
- Phosphate and sulfur: 4, 1
- Mannan Metabolism: 4, 1
- Xylan Metabolism: 4, 1
- Aromatic Acid Breakdown: 3, 5
- Fatty Acid Degradation: 3, 4
- Riboflavin metabolism: 3, 4
- Propanoate metabolism: 3, 5
- Glycerolipid metabolism: 3, 5
- Sulfur metabolism: 3, 4
- ATP-driven transport: 3, 12
- Starch and sucrose metabolism: 3, 1
- Aromatic Compound degradation: 3, 1
- Other Amino Acid Metabolism: 3, 4
- Nucleotides: 3, 3
- Central Metabolism: 3, 5
- Glycine, serine, alanine, and threonine metabolism: 3, 3
- Glyoxylate Metabolism: 3, 3
- TCA cycle: 2, 1
- Alternate Carbon and Nitrogen source, Amines and Polyamines Metabolism: 2, 3
- Nucleotide Metabolism: 2, 2
- Secondary transporters: 2, 1
- Glucan Metabolism: 2, 1
- Calvin cycle/Pentose phosphate pathway: 2, 2
- Nitrite metabolism: 2, 2
- Mannitol Metabolism: 2, 0
- Oxidoreduction of electron transfer metabolites: 2, 2
- Biomass and maintenance functions: 2, 3
- Respiration: 2, 2
- Pentose and glucuronate interconversions: 2, 3
- Benzoate degradation: 1, 2
- Urea cycle and metabolism of amino groups: 1, 2
- Alternate Carbon, Butanediol Metabolism: 1, 4
- Purine metabolism (De novo): 1, 1
- IMP Biosynthesis: 1, 2
- Stickland Reaction: 1, 1
- Redox Metabolism: 1, 3
- Purine metabolism: 1, 1
- Urea cycle/amino group metabolism: 1, 2
- ARG transport: 1, 1
- Cellulose Metabolism: 1, 1
- Pyrimidine metabolism: 1, 1
- Phenylacetyl-CoA pathway: 1, 3
- Tetrahydrobiopterin: 1, 1
- Pyrimidine catabolism: 1, 1
- Methane metabolism: 1, 5
- Wood Ljungadhl Pathway: 1, 1
- Iron uptake and metabolism: 1, 3
- Membrane bioenergetics: 1, 1
- Photosynthesis: 1, 1
- Glycolysis: 1, 2
- One carbon pool by folate: 1, 1
- Glutathione metabolism: 1, 1
- Terpenoid backbone biosynthesis: 1, 2
- Fatty acid elongation: 1, 1
- Channel-type facilitator: 1, 5
- Laminarine Metabolism: 1, 1
- Polyprenyl Metabolism: 1, 1
- Inositol phosphate metabolism: 1, 0
- Inositol Metabolism: 1, 1
- Other: 1, 0
- Nitrate Reduction Pathway: 1, 1
- Arabinogalactan biosynthesis: 1, 1
- ORN transport: 1, 4
- Phenylalanine metabolism: 1, 10
- Homogentisate Pathway: 1, 1
- Vitamin B6 metabolism: 1, 1
- Galactose metabolism: 1, 1
- Raffinose Metabolism: 1, 1
- Carbon fixation: 1, 0
- Fructose and mannose metabolism: 1, 0
- PEP-dependent transporter: 1, 2
- Glycogen and sucrose metabolism: 1, 1
- Alanine, aspartate and glutamate metabolism: 1, 1
- SUCC transport: 1, 1
- FUM transport: 1, 2
- Cofactor and Prosthetic Group Metabolism: 1, 4
- Thiamine metabolism: 1, 1
- Tryptophan metabolism: 1, 4
- UREA CYCLE: 1, 7
- Transport, ABC system: 1, 5
- Nucleotides and nucleic acids: 1, 3
- Aromatic Compounds Degradation, Toluene Pathway: 1, 1

Biomass reaction Biomass reaction: 0.000215957 10-Formyltetrahydrofolate + 0.497466 L-Alanine + 0.000215957 S-Adenosyl-L-methionine + 0.286451 L-Arginine + 0.233442 L-Asparagine + 0.233442 L-Aspartate + 52.4155 ATP + 0.00504062 Calcium + 0.00504062 Chloride + 0.000557809 Coenzyme A + 9.68419e-05 Co2+ + 0.129292 CTP + 0.000686609 Cu2+ + 0.0886878 L-Cysteine + 0.0253397 DATP + 0.0261638 DCTP + 0.0261638 DGTP + 0.0253397 DTTP + 0.000215957 Flavin adenine dinucleotide oxidized + 0.00650293 Fe2+ + 0.00756142 Fe3+ + 0.254849 L-Glutamine + 0.254849 L-Glutamate + 0.59329 Glycine + 0.208303 GTP + 47.0666 H2O + 0.0917461 L-Histidine + 0.281354 L-Isoleucine + 0.189029 Potassium + 0.436303 L-Leucine + 0.332324 L-Lysine + 0.148832 L-Methionine + 0.00840103 Magnesium + 0.000215957 5,10-Methylenetetrahydrofolate + 0.000669178 Mn2+ + 9.68419e-05 Menaquinol 8 + 0.00177318 Nicotinamide adenine dinucleotide + 0.000432883 Nicotinamide adenine dinucleotide phosphate + 0.179414 L-Phenylalanine + 0.214074 L-Proline + 0.000215957 Pyridoxal 5'-phosphate + 0.000215957 Riboflavin + 0.208977 L-Serine + 0.004201 Sulfate + 0.000215957 5,6,7,8-Tetrahydrofolate + 0.000215957 Thiamine diphosphate + 0.245675 L-Threonine + 0.0550478 L-Tryptophan + 0.133541 L-Tyrosine + 0.0968419 Undecaprenyl-diphospho-N-acetylmuramoyl-(N-acetylglucosamine)-L-ala-D-glu-meso-2,6-diaminopimeloyl-D-ala-D-ala + 0.139553 UTP + 0.409798 L-Valine + 0.000330231 Zinc => 52.2462 ADP + 52.2462 H+ + 52.242 Phosphate + 0.749462 Diphosphate